Pathway: Sphingolipid metabolism - Alistipes senegalensis
KEGG pathway asen00600
Organism: Alistipes senegalensis (Prokaryotes > Bacteria > Bacteroidota > Alistipes)
Projected from a reference pathway through KEGG orthologs, so not all of it need apply to this organism.
Only part of this genome's gene assignments is listed here.
Class: Metabolism > Lipid metabolism

## Reactions
Digalactosylceramide => Galactosylceramide. Digalactosylceramide + H2O <=> Galactosylceramide + D-Galactose (R04019, EC 3.2.1.22). Catalysed by alpha-galactosidase: NQ519_00345.
Gangliotriaosylceramide-II3 sulfate => Lactosylceramide sulfate. Gangliotriaosylceramide-II3 sulfate + H2O <=> Lactosylceramide sulfate + N-Acetyl-D-galactosamine (R12963, EC 3.2.1.52). Catalysed by hexosaminidase: NQ519_05160, NQ519_05245.
GM4 => Galactosylceramide. Galactosylceramide + N-Acetylneuraminate <=> GM4 + H2O (R04018, EC 3.2.1.18). Catalysed by sialidase-1: NQ519_07540.
Globoside => alpha-D-Galactosyl-(1->4)-beta-D-galactosyl-(1->4)-beta-D-glucosyl-(1<->1)-ceramide. alpha-D-Galactosyl-(1->4)-beta-D-galactosyl-(1->4)-beta-D-glucosyl-(1<->1)-ceramide + N-Acetyl-D-galactosamine <=> Globoside + H2O (R04184, EC 3.2.1.52). Catalysed by hexosaminidase: NQ519_05160, NQ519_05245.
alpha-D-Galactosyl-(1->4)-beta-D-galactosyl-(1->4)-beta-D-glucosyl-(1<->1)-ceramide => Lactosylceramide. alpha-D-Galactosyl-(1->4)-beta-D-galactosyl-(1->4)-beta-D-glucosyl-(1<->1)-ceramide + H2O <=> D-Galactose + Lactosylceramide (R03618, EC 3.2.1.22). Catalysed by alpha-galactosidase: NQ519_00345.
N-Acetyl-D-galactosaminyl-(N-acetylneuraminyl)-D-galactosyl-D-glucosylceramide => GM3. N-Acetyl-D-galactosaminyl-(N-acetylneuraminyl)-D-galactosyl-D-glucosylceramide + H2O <=> GM3 + N-Acetyl-D-galactosamine (R04586, EC 3.2.1.52). Catalysed by hexosaminidase: NQ519_05160, NQ519_05245.
GM3 => Lactosylceramide. Lactosylceramide + N-Acetylneuraminate <=> GM3 + H2O (R03491, EC 3.2.1.18). Catalysed by sialidase-1: NQ519_07540.
GA2 => Lactosylceramide. GA2 + H2O <=> Lactosylceramide + N-Acetyl-D-galactosamine (R03492, EC 3.2.1.52). Catalysed by hexosaminidase: NQ519_05160, NQ519_05245.
